Protoheme biosynthesis in Stratiformator vulcanicus

Class: Porphyrin-containing compound metabolism. Proteins placed by automatic annotation (unreviewed entries).

Sub-pathway: protoheme from protoporphyrin-IX
Step 1 of 1: protoporphyrin ferrochelatase (EC 4.98.1.1); coproporphyrin ferrochelatase (EC 4.99.1.9). Genes: hemH (Pan189_25760, A0A517R2S5)
  heme b + 2 H(+) = protoporphyrin IX + Fe(2+) [RHEA:22584]
  Fe-coproporphyrin III + 2 H(+) = coproporphyrin III + Fe(2+) [RHEA:49572]

Not placed at a step:
Member: coproporphyrinogen III oxidase (coproporphyrin-forming) (EC 1.3.3.15). Genes: hemY (Pan189_24640, A0A517R2H4)
  coproporphyrinogen III + 3 O2 = coproporphyrin III + 3 H2O2 [RHEA:43436]
